One subsystem of AGORA2 uncultured Clostridium sp ERR1022467, a genome-scale metabolic model of uncultured Clostridium sp ERR1022467, version 2.01: 3 reactions and 5 genes.

reaction | equation | compartment | EC | gene rule | PMID
NADH:hydroxylamine oxidoreductase | H2O + NAD+ + Ammonium <-> 2 H+ + Hydroxylamine + NADH | cytosol | - | uncultured_Clostridium_sp_ERR1022467.RAST.CDS.6559 or uncultured_Clostridium_sp_ERR1022467.RAST.CDS.2159 or uncultured_Clostridium_sp_ERR1022467.RAST.CDS.3967 | -
nitric oxide dioxygenase | NADH + 2 Nitric oxide + 2 O2 -> H+ + NAD+ + 2 Nitrate | cytosol | 1.14.12.17 | uncultured_Clostridium_sp_ERR1022467.RAST.CDS.3577 or uncultured_Clostridium_sp_ERR1022467.RAST.CDS.5098 | -
nitric oxide dioxygenase | NADPH + 2 Nitric oxide + 2 O2 -> H+ + NADP+ + 2 Nitrate | cytosol | 1.14.12.17 | uncultured_Clostridium_sp_ERR1022467.RAST.CDS.5098 or uncultured_Clostridium_sp_ERR1022467.RAST.CDS.3577 | -

Genes: uncultured_Clostridium_sp_ERR1022467.RAST.CDS.6559, uncultured_Clostridium_sp_ERR1022467.RAST.CDS.2159, uncultured_Clostridium_sp_ERR1022467.RAST.CDS.3967, uncultured_Clostridium_sp_ERR1022467.RAST.CDS.3577, uncultured_Clostridium_sp_ERR1022467.RAST.CDS.5098

Subsystem: Nitrogen metabolism